Organism: Oryza sativa Kitaake
Source: MapMan bin assignment (PLAZA 5.0)

Genes assigned to this bin (1):
- OsKitaake05g227800

MapMan bin: Coenzyme metabolism > tetrahydrofolate metabolism > gamma-glutamyl hydrolase (GGH)
Identifier: 7.5.8
Parent bin: Coenzyme metabolism > tetrahydrofolate metabolism
